Methylglyoxal Metabolism in Methylophaga lonarensis MPL
Subsystem of EMBL GEMs Methylophaga lonarensis MPL, a genome-scale metabolic model of Methylophaga lonarensis MPL. It holds 4 reactions and 5 genes.
The model file names no subsystems; reactions are grouped by the subsystem or pathway that their identifiers have in BiGG, VMH, KEGG or MetaCyc, so a group may be only a fragment of its pathway.

reaction | equation | compartment | EC | gene rule | PMID
Methylglyoxal synthase | Dihydroxyacetone phosphate → Methylglyoxal + Phosphate | cytosol | 4.2.3.3 | none (spontaneous) | -
Aldose reductase (methylglyoxal) | H+ + Methylglyoxal + NADPH → Acetol + NADP+ | cytosol | 1.1.1.- | WP_009726889.1 | -
Lactoylglutathione lyase | Reduced glutathione + Methylglyoxal → (R)-S-Lactoylglutathione | cytosol | 4.4.1.5 | WP_009725872.1 or WP_009726018.1 | -
Hydroxyacylglutathione hydrolase | H2O + (R)-S-Lactoylglutathione → Reduced glutathione + H+ + D-Lactate | cytosol | 3.1.2.6 | WP_009726523.1 or WP_009727026.1 | -